Organism: Populus trichocarpa
Source: MapMan bin assignment (PLAZA 5.0)

Genes assigned to this bin (1):
- LOC7467984 (pseudouridine-5'-phosphate glycosidase)

MapMan bin: Nucleotide metabolism > pyrimidines > catabolism > pseudouridine catabolic pathway > pseudouridine monophosphate glycosylase (PUMY)
Identifier: 6.2.4.7.2
Parent bin: Nucleotide metabolism > pyrimidines > catabolism > pseudouridine catabolic pathway
